# Cytoskeleton organisation > microtubular network > microtubule Tubulin heterodimer formation > Augmin gamma-Tubulin Ring Complex recruiting complex > component AUG6

Organism: Brachypodium distachyon
Source: MapMan bin assignment (PLAZA 5.0)

Genes assigned to this bin (1):
- LOC100844023 (AUGMIN subunit 6)

Identifier: 20.1.2.2.6
Parent bin: Cytoskeleton organisation > microtubular network > microtubule Tubulin heterodimer formation > Augmin gamma-Tubulin Ring Complex recruiting complex
